One subsystem of EMBL GEMs Peptoclostridium acidaminophilum DSM 3953, a genome-scale metabolic model of Peptoclostridium acidaminophilum DSM 3953: 3 reactions and 5 genes.
The model file names no subsystems; reactions are grouped by the subsystem or pathway that their identifiers have in BiGG, VMH, KEGG or MetaCyc, so a group may be only a fragment of its pathway.

1. Methylglyoxal synthase, EC 4.2.3.3
   Dihydroxyacetone phosphate → Methylglyoxal + Phosphate  (cytosol)
   Genes: WP_025434604.1 (can also be spontaneous)

2. Lactoylglutathione lyase, EC 4.4.1.5
   Reduced glutathione + Methylglyoxal → (R)-S-Lactoylglutathione  (cytosol)
   Genes: WP_025435371.1

3. Hydroxyacylglutathione hydrolase, EC 3.1.2.6
   H2O + (R)-S-Lactoylglutathione → Reduced glutathione + H+ + D-Lactate  (cytosol)
   Genes: WP_025435289.1 or WP_025436456.1 or WP_025436789.1

Subsystem: Methylglyoxal Metabolism